MapMan bin: RNA biosynthesis > RNA polymerase II-dependent transcription > transcription initiation > SNAP snRNA transcription factor complex > component SNAPC3/SRD2
Species: Spirodela polyrhiza
Database: MapMan bin assignment (PLAZA 5.0)
Identifier: 15.3.3.7.2
Parent bin: RNA biosynthesis > RNA polymerase II-dependent transcription > transcription initiation > SNAP snRNA transcription factor complex

Genes assigned to this bin (1):
- Spipo19G0035300
